One subsystem of AGORA2 Clostridium fimetarium DSM 9179, a genome-scale metabolic model of Clostridium fimetarium DSM 9179, version 2.01: 18 reactions and 21 genes.

reaction | equation | compartment | EC | gene rule | PMID
S-adenosylhomocysteine nucleosidase reversible | S-Adenosyl-L-homocysteine + H2O <-> Adenine + S-Ribosyl-L-homocysteine | cytosol | 3.2.2.9 | (BMY18_RS03385 or BMY18_RS12805) and (BMY18_RS12805 or BMY18_RS03385) | -
S-ribosylhomocysteine cleavage enzyme | S-Ribosyl-L-homocysteine -> 4,5-dihydroxy-2,3-pentanedione + L-homocysteine | cytosol | 4.4.1.21 | BMY18_RS00645 | -
O-Acetyl-L-homoserine acetate-lyase | O-Acetyl-L-homoserine + Reduced thioredoxin + thiosulfate(2-) <-> Acetate + H+ + L-homocysteine + Sulfite + Oxidized thioredoxin | cytosol | 2.5.1.49 | BMY18_RS08595 or BMY18_RS17255 | -
cysteine synthase (Thiosulfate) | O-Acetyl-L-serine + Reduced thioredoxin + thiosulfate(2-) <-> Acetate + L-cysteine + H+ + Sulfite + Oxidized thioredoxin | cytosol | 2.5.1.47 | BMY18_RS08435 or BMY18_RS08535 or BMY18_RS08550 or BMY18_RS15110 | -
Cysteine Desulfhydrase | L-cysteine + H2O -> Hydrogen sulfide + Ammonium + Pyruvate | cytosol | 4.4.1.1 | BMY18_RS08575 or BMY18_RS08450 | -
O-acetylhomoserine (thiol)-lyase | O-Acetyl-L-homoserine + Hydrogen sulfide -> Acetate + H+ + L-homocysteine | cytosol | 2.5.1.49 | BMY18_RS17255 or BMY18_RS08595 | -
5-MethyltetrahydrofolateL-homocysteine S-methyltransferase | 5-Methyltetrahydrofolate + L-homocysteine <-> H+ + L-methionine + 5,6,7,8-Tetrahydrofolate | cytosol | 2.1.1.13 | BMY18_RS17205 or BMY18_RS17200 | -
Methionine Adenosyltransferase | ATP + H2O + L-methionine -> S-Adenosyl-L-methionine + phosphate + Diphosphate | cytosol | 2.5.1.6 | BMY18_RS06760 | -
L-methionine-S-oxide reductase, reversible | L-Methionine Sulfoxide + Reduced thioredoxin <-> H2O + L-methionine + Oxidized thioredoxin | cytosol | 1.8.4.13, 1.8.4.14 | BMY18_RS14820 | -
cysteine synthase | O-Acetyl-L-serine + Hydrogen sulfide -> Acetate + L-cysteine + H+ | cytosol | 2.5.1.47 | BMY18_RS08435 or BMY18_RS08550 or BMY18_RS08535 or BMY18_RS15110 | -
O-Acetyl-L-homoserine succinate-lyase (adding cysteine) | O-Acetyl-L-homoserine + L-cysteine -> Acetate + L-cystathionine + H+ | cytosol | 2.5.1.48 | BMY18_RS08580 | -
cystathionine b-lyase | L-cystathionine + H2O -> L-homocysteine + Ammonium + Pyruvate | cytosol | 4.4.1.8 | BMY18_RS08450 or BMY18_RS08575 | -
O-succinylhomoserine lyase reversible | L-cysteine + O-Succinyl-L-homoserine <-> L-cystathionine + H+ + Succinate | cytosol | 4.2.99.9 | BMY18_RS08580 | -
O-succinylhomoserine lyase (H2S), irreversible | Hydrogen sulfide + O-Succinyl-L-homoserine -> H+ + L-homocysteine + Succinate | cytosol | 4.2.99.9 | BMY18_RS17255 or BMY18_RS08595 | -
homoserine O-succinyltransferase | L-homoserine + Succinyl-CoA -> CoA + O-Succinyl-L-homoserine | cytosol | 2.3.1.46 | BMY18_RS16740 | -
O-succinylhomoserine lyase (elimination) | H2O + O-Succinyl-L-homoserine -> 2-Oxobutanoate + H+ + Ammonium + Succinate | cytosol | - | BMY18_RS08580 | -
Serine acetyltransferase (EC 2.3.1.30) | Acetyl-CoA + L-serine -> O-Acetyl-L-serine + CoA | cytosol | 2.3.1.30 | BMY18_RS05320 or BMY18_RS10115 | -
L-Serine Ammonia-Lyase Ec:4.3.1.17 | L-serine -> Ammonium + Pyruvate | cytosol | 4.3.1.17 | BMY18_RS11115 and BMY18_RS11110 | -

Genes: BMY18_RS03385, BMY18_RS12805, BMY18_RS17255, BMY18_RS08595, BMY18_RS08575, BMY18_RS08450, BMY18_RS08435, BMY18_RS08550, BMY18_RS08535, BMY18_RS15110, BMY18_RS16740, BMY18_RS06760, BMY18_RS08580, BMY18_RS14820, BMY18_RS17205, BMY18_RS17200, BMY18_RS00645, BMY18_RS05320, BMY18_RS10115, BMY18_RS11115, BMY18_RS11110

Subsystem: Methionine and cysteine metabolism